Organism: Atta colombica. Proteins placed by automatic annotation (unreviewed entries).

Sub-pathway: UMP from uridine
Step 1 of 1: uridine/cytidine kinase (EC 2.7.1.48). Genes: ALC53_10568 (A0A195B479)
  uridine + ATP = UMP + ADP + H(+) [RHEA:16825]
  cytidine + ATP = CMP + ADP + H(+) [RHEA:24674]
Step 1 of 1: uridine/cytidine kinase (EC 2.7.1.48). Genes: ALC53_13325 (A0A195AVN2)
  cytidine + ATP = CMP + ADP + H(+) [RHEA:24674]
  uridine + ATP = UMP + ADP + H(+) [RHEA:16825]

Pathway: UMP biosynthesis via salvage pathway (pyrimidine metabolism) in Atta colombica.
